Carbohydrate-active enzymes of one genome, by CAZy family (locus or protein name [GenBank protein]).
Glycoside Hydrolases (GH) in 48 proteins; GlycosylTransferases (GT) in 77 proteins; Polysaccharide Lyases (PL) in 1 proteins; Carbohydrate Esterases (CE) in 5 proteins; Carbohydrate-Binding Modules (CBM) in 11 proteins

GH2+CBM32+CBM32+CBM32+GH64
  bpln_1g01160 [ALK28947.1]
GH3
  bpln_2g26540 [ALK34852.1]
  bpln_1g09640 [ALK29786.1]
GH5
  bpln_2g20780 [ALK34290.1]
GH8
  bpln_2g28020 [ALK34993.1]
GH12
  bpln_1p0970 [ALK35238.1]
GH13
  bpln_2g09130 [ALK33164.1]
  bpln_2g09080 [ALK33159.1]
GH15
  bpln_1g27760 [ALK31542.1]
GH18
  bpln_2g08390 [ALK33090.1]
  bpln_2g09000 [ALK33151.1]
GH23
  bpln_1p0420 [ALK35188.1]
  bpln_1g20440 [ALK30832.1]
  bpln_1g34050 [ALK32167.1]
  bpln_1g07630 [ALK29588.1]
  bpln_1g26240 [ALK31390.1]
  bpln_2g08830 [ALK33134.1]
GH23+CBM50+CBM50
  bpln_1g11760 [ALK29996.1]
GH24
  bpln_1g16660 (fragment) [ALK30471.1]
  bpln_1g20370 (fragment) [ALK30825.1]
GH28
  bpln_2g21220 [ALK34334.1]
  bpln_2g21030 [ALK34315.1]
GH37
  bpln_2g24250 [ALK34630.1]
GH42
  bpln_1g17740 [ALK30571.1]
GH54
  bpln_2g11910 [ALK33432.1]
GH55
  bpln_1g21250 [ALK30897.1]
GH64
  bpln_1g33310 [ALK32093.1]
GH73
  bpln_1g33900 [ALK32152.1]
GH77
  bpln_2g09090 [ALK33160.1]
GH92
  bpln_2g26500 [ALK34848.1]
GH102
  bpln_1g04170 [ALK29246.1]
GH103
  bpln_1g08820 [ALK29704.1]
GH108
  bpln_1g10610 [ALK29881.1]
GH135
  bpln_2g04750 [ALK32739.1]
GH166+CE21
  bpln_2g14730 [ALK33699.1]
GH176
  bpln_2g24440 [ALK34649.1]
GH195+CBM92
  bpln_2g04070 [ALK32672.1]
GHnc
  bpln_1g00350 [ALK28867.1]
  bpln_2g21210 [ALK34333.1]
GHnc+GH13
  bpln_2g09140 [ALK33165.1]
GT1
  bpln_2g08340 [ALK33085.1]
GT2
  bpln_1g27620 [ALK31528.1]
  bpln_2g22180 [ALK34426.1]
  bpln_1g21980 [ALK30970.1]
  bpln_2g29400 [ALK35128.1]
  bpln_2g28840 [ALK35073.1]
  bpln_1g21100 [ALK30886.1]
  bpln_1g10840 [ALK29904.1]
  bpln_2g00590 [ALK32345.1]
  bpln_2g28000 [ALK34991.1]
  bpln_2g08360 [ALK33087.1]
  bpln_1g07180 [ALK29543.1]
  bpln_1g18420 [ALK30635.1]
  bpln_1g03850 [ALK29214.1]
  bpln_1g07250 [ALK29550.1]
  bpln_1p1120 [ALK35253.1]
  bpln_1g12420 [ALK30062.1]
  bpln_1g27630 [ALK31529.1]
  bpln_2g29390 [ALK35127.1]
GT4
  bpln_1g06300 [ALK29456.1]
  bpln_2g03900 [ALK32655.1]
  bpln_2g06890 [ALK32945.1]
  bpln_1g22210 [ALK30992.1]
  bpln_2g22150 [ALK34423.1]
  bpln_1g06270 [ALK29453.1]
  bpln_2g22140 [ALK34422.1]
  bpln_1g01540 [ALK28985.1]
  bpln_2g14780 [ALK33704.1]
  bpln_1g27240 [ALK31490.1]
  bpln_2g06870 [ALK32943.1]
  bpln_1g09790 [ALK29801.1]
  bpln_1g20750 [ALK30859.1]
  bpln_1g07240 [ALK29549.1]
  bpln_1g06330 [ALK29459.1]
GT4+GT2
  bpln_2g15550 [ALK33781.1]
GT4+GT4
  bpln_1g06310 [ALK29457.1]
  bpln_2g18650 [ALK34083.1]
GT5
  bpln_1g19240 [ALK30713.1]
GT9
  bpln_1g07280 [ALK29553.1]
  bpln_1g13760 [ALK30190.1]
  bpln_1g27650 [ALK31531.1]
  bpln_1g30280 [ALK31794.1]
GT17
  bpln_1g03860 [ALK29215.1]
GT19
  bpln_1g24110 [ALK31179.1]
GT20
  bpln_1g28220 [ALK31588.1]
  bpln_1g09770 [ALK29799.1]
  bpln_2g25000 [ALK34704.1]
  bpln_2g23560 [ALK34561.1]
GT21
  bpln_1g09890 [ALK29811.1]
  bpln_2g05110 [ALK32774.1]
GT28
  bpln_1g04340 [ALK29263.1]
  bpln_2g14500 [ALK33676.1]
GT30
  bpln_1g07300 [ALK29555.1]
GT41
  bpln_2g10400 [ALK33282.1]
  bpln_1g01450 [ALK28976.1]
GT51
  bpln_2g09050 [ALK33156.1]
  bpln_1g04860 [ALK29314.1]
  bpln_2g29160 [ALK35104.1]
  bpln_1g02870 [ALK29118.1]
  bpln_1g23000 [ALK31071.1]
  bpln_2g13720 [ALK33602.1]
GT83
  bpln_1g21950 [ALK30967.1]
GT84+GH189+GH94
  bpln_2g19610 [ALK34177.1]
GT104
  bpln_1g09670 [ALK29789.1]
GT107+GT107
  bpln_1g06260 [ALK29452.1]
GT112
  bpln_2g11890 [ALK33430.1]
GT119
  bpln_1g04330 [ALK29262.1]
  bpln_1g34810 [ALK32243.1]
GT121
  bpln_1g03870 [ALK29216.1]
  bpln_1g27640 [ALK31530.1]
GT140
  bpln_1g28090 [ALK31575.1]
GTnc
  bpln_1g21190 [ALK30892.1]
  bpln_2g22170 [ALK34425.1]
  bpln_2g06910 [ALK32947.1]
  bpln_2g03310 (fragment) [ALK32600.1]
  bpln_2g15520 [ALK33778.1]
PL7
  bpln_2g26440 [ALK34842.1]
CE4
  bpln_1g23140 [ALK31085.1]
CE9
  bpln_1g32230 [ALK31985.1]
CE11
  bpln_1g04410 [ALK29270.1]
  bpln_1g06400 [ALK29466.1]
CBM48+GH13
  bpln_2g09120 [ALK33163.1]
  bpln_2g21040 [ALK34316.1]
  bpln_2g09100 [ALK33161.1]
  bpln_2g09110 [ALK33162.1]
CBM50
  bpln_1g21620 [ALK30934.1]
  bpln_2g19200 [ALK34138.1]
  bpln_2g16120 [ALK33832.1]
  bpln_1g12980 [ALK30113.1]

Together, these records describe Burkholderia plantarii ATCC 43733.